L-arginine biosynthesis in Gordonia desulfuricans

Class: Amino-acid biosynthesis. Proteins placed by automatic annotation (unreviewed entries).

Sub-pathway: N(2)-acetyl-L-ornithine from L-glutamate
Step 1 of 4: amino-acid N-acetyltransferase (EC 2.3.1.1); glutamate N-acetyltransferase (EC 2.3.1.35). Genes: argJ (GYA93_13855, A0A7K3LR53)
  L-glutamate + acetyl-CoA = N-acetyl-L-glutamate + CoA + H(+) [RHEA:24292]
  N(2)-acetyl-L-ornithine + L-glutamate = N-acetyl-L-glutamate + L-ornithine [RHEA:15349]
Step 2 of 4: acetylglutamate kinase (EC 2.7.2.8). Genes: argB (GYA93_13860, A0A7K3LT00)
  N-acetyl-L-glutamate + ATP = N-acetyl-L-glutamyl 5-phosphate + ADP [RHEA:14629]
Step 3 of 4: N-acetyl-gamma-glutamyl-phosphate reductase (EC 1.2.1.38). Genes: argC (GYA93_13850, A0A7K3LQY5)
  N-acetyl-L-glutamate 5-semialdehyde + phosphate + NADP(+) = N-acetyl-L-glutamyl 5-phosphate + NADPH + H(+) [RHEA:21588]
Step 4 of 4: acetylornithine transaminase (EC 2.6.1.11). Genes: argD (GYA93_13865, A0A7K3LR18)
  N(2)-acetyl-L-ornithine + 2-oxoglutarate = N-acetyl-L-glutamate 5-semialdehyde + L-glutamate [RHEA:18049]

Sub-pathway: carbamoyl phosphate from bicarbonate
Step 1 of 1: carbamoyl-phosphate synthase (glutamine-hydrolyzing) (EC 6.3.5.5). Genes: carA (GYA93_15525, A0A7K3LRT8)
  hydrogencarbonate + L-glutamine + 2 ATP + H2O = carbamoyl phosphate + L-glutamate + 2 ADP + phosphate + 2 H(+) [RHEA:18633]
  L-glutamine + H2O = L-glutamate + NH4(+) [RHEA:15889]
Step 1 of 1: carbamoyl-phosphate synthase (glutamine-hydrolyzing) (EC 6.3.5.5); carbamoyl-phosphate synthase (ammonia) (EC 6.3.4.16). Genes: carB (GYA93_15520, A0A7K3LSJ2)
  hydrogencarbonate + L-glutamine + 2 ATP + H2O = carbamoyl phosphate + L-glutamate + 2 ADP + phosphate + 2 H(+) [RHEA:18633]
  hydrogencarbonate + NH4(+) + 2 ATP = carbamoyl phosphate + 2 ADP + phosphate + 2 H(+) [RHEA:18029]

Sub-pathway: L-arginine from L-ornithine and carbamoyl phosphate
Step 2 of 3: argininosuccinate synthase (EC 6.3.4.5). Genes: argG (GYA93_13880, A0A7K3LRH3)
  L-citrulline + L-aspartate + ATP = 2-(N(omega)-L-arginino)succinate + AMP + diphosphate + H(+) [RHEA:10932]
Step 3 of 3: argininosuccinate lyase (EC 4.3.2.1). Genes: argH (GYA93_13885, A0A7K3LQY0)
  2-(N(omega)-L-arginino)succinate = fumarate + L-arginine [RHEA:24020]

Not placed at a step:
Other members. Genes: argR (GYA93_13875, A0A7K3LR33)
